Aromatic amino acid biosynthesis in Providencia stuartii MRSN 2154

Genome GCF_000259175.1 (Gammaproteobacteria); 16 of 23 orthologous groups present.

- AroG1, 3-deoxy-D-arabino-heptulosonate 7-phosphate (DAHP) synthase (COG0722; EC 2.5.1.54): S70_RS05640 (WP_004924894.1, 364 aa), S70_RS15540 (WP_014657762.1, 351 aa), S70_RS19035 (WP_014658212.1, 349 aa)
  D-erythrose 4-phosphate + phosphoenolpyruvate + H2O = 7-phospho-2-dehydro-3-deoxy-D-arabino-heptonate + phosphate
- AroB, 3-dehydroquinate synthetase (COG0337; EC 4.2.3.4): S70_RS09865 (WP_014657125.1, 364 aa)
  7-phospho-2-dehydro-3-deoxy-D-arabino-heptonate = 3-dehydroquinate + phosphate
- AroQ, 3-dehydroquinate dehydratase (COG0757; EC 4.2.1.10): S70_RS13650 (WP_004925554.1, 147 aa)
  3-dehydroquinate = 3-dehydroshikimate + H2O
- AroE, Shikimate 5-dehydrogenase (COG0169; EC 1.1.1.25): S70_RS11305 (WP_014657275.1, 272 aa)
  shikimate + NADP(+) = 3-dehydroshikimate + NADPH + H(+)
- AroK, Shikimate kinase (COG0703; EC 2.7.1.71): S70_RS05735 (WP_004923298.1, 165 aa), S70_RS09860 (WP_004916057.1, 173 aa)
  shikimate + ATP = 3-phosphoshikimate + ADP + H(+)
- AroA, 5-enolpyruvylshikimate-3-phosphate synthase (COG0128; EC 2.5.1.19): S70_RS16770 (WP_004918138.1, 424 aa)
  3-phosphoshikimate + phosphoenolpyruvate = 5-O-(1-carboxyvinyl)-3-phosphoshikimate + phosphate
- AroC, Chorismate synthase (COG0082; EC 4.2.3.5): S70_RS02565 (WP_004921225.1, 365 aa)
  5-O-(1-carboxyvinyl)-3-phosphoshikimate = chorismate + phosphate
- PheA, Chorismate mutase (COG1605; EC 5.4.99.5): S70_RS05625 (WP_036941497.1, 390 aa), S70_RS05635 (WP_014656652.1, 373 aa)
  chorismate = prephenate
- PheA2, Prephenate dehydratase (COG0077; EC 4.2.1.51): S70_RS05625 (WP_036941497.1, 390 aa)
  prephenate + H(+) = 3-phenylpyruvate + CO2 + H2O
- TyrA, Prephenate dehydrogenase (COG0287; EC 1.3.1.12): S70_RS05635 (WP_014656652.1, 373 aa)
  prephenate + NAD(+) = 3-(4-hydroxyphenyl)pyruvate + CO2 + NADH
- TrpE, Anthranilate/para-aminobenzoate synthases component I (COG0147): S70_RS00515 (WP_004920190.1, 524 aa), S70_RS00870 (WP_014656088.1, 458 aa)
- PabA, Anthranilate/para-aminobenzoate synthase component II (glutamine amidotransferase) (COG0512): S70_RS08625 (WP_004923848.1, 191 aa)
- TrpF, Phosphoribosylanthranilate isomerase (COG0135; EC 5.3.1.24): S70_RS00530 (WP_004920201.1, 453 aa)
  N-(5-phospho-beta-D-ribosyl)anthranilate = 1-(2-carboxyphenylamino)-1-deoxy-D-ribulose 5-phosphate
- TrpC, Indole-3-glycerol phosphate synthase (COG0134; EC 4.1.1.48): S70_RS00530 (WP_004920201.1, 453 aa)
  1-(2-carboxyphenylamino)-1-deoxy-D-ribulose 5-phosphate + H(+) = (1S,2R)-1-C-(indol-3-yl)glycerol 3-phosphate + CO2 + H2O
- TrpA, Tryptophan synthase alpha chain (COG0159; EC 4.2.1.20): S70_RS00540 (WP_014656055.1, 268 aa)
  (1S,2R)-1-C-(indol-3-yl)glycerol 3-phosphate + L-serine = D-glyceraldehyde 3-phosphate + L-tryptophan + H2O
- TrpB, Tryptophan synthase beta chain (COG0133; EC 4.2.1.20): S70_RS00535 (WP_014656054.1, 396 aa)
  (1S,2R)-1-C-(indol-3-yl)glycerol 3-phosphate + L-serine = D-glyceraldehyde 3-phosphate + L-tryptophan + H2O
Not found in this genome: AroGA (COG2876), AroG2 (COG3200), AroD (COG0710), AroK2 (COG1685), AroH (COG4401), TrpD (COG0547), TrpB2 (COG1350)
